Rhodococcus_sp__Leaf225_SEED_model (roschlec/phdproject): Glutathione metabolism
Organism: Rhodococcus sp. Leaf225
4 reactions and 14 genes.
The model file names no subsystems; reactions are grouped by the subsystem or pathway that their identifiers have in BiGG, VMH, KEGG or MetaCyc, so a group may be only a fragment of its pathway.

1. glutathione gamma glutamylaminopeptidase, EC 2.3.2.2, 3.4.19.13
   H2O + GSH <-> L-Glutamate + Cys-Gly  (cytosol_0)
   Genes: fig|1736300.4.peg.2260

2. L cysteinylglycine dipeptidase, EC 3.4.11.1, 3.4.11.2, 3.4.11.23
   H2O + Cys-Gly <-> Glycine + L-Cysteine  (cytosol_0)
   Genes: (fig|1736300.4.peg.2412 or fig|1736300.4.peg.1745 or fig|1736300.4.peg.1958) or fig|1736300.4.peg.3326 or (fig|1736300.4.peg.2003 or fig|1736300.4.peg.2286) or (fig|1736300.4.peg.1572 or fig|1736300.4.peg.3142)

3. 5 oxo L proline amidohydrolase ATP hydrolysing, EC 3.5.2.9
   2 H2O + ATP + 5-Oxoproline -> ADP + Phosphate + L-Glutamate + H+  (cytosol_0)
   Genes: fig|1736300.4.peg.3952

4. Thiosulfate:thiol sulfurtransferase, EC 2.8.1.3
   2 GSH + H2S2O3 <-> H+ + Sulfite + Oxidized glutathione + H2S  (cytosol_0)
   Genes: fig|1736300.4.peg.3964 or fig|1736300.4.peg.440 or fig|1736300.4.peg.3717 or fig|1736300.4.peg.3461

Genes: fig|1736300.4.peg.2412, fig|1736300.4.peg.1745, fig|1736300.4.peg.1958, fig|1736300.4.peg.3326, fig|1736300.4.peg.2003, fig|1736300.4.peg.2286, fig|1736300.4.peg.1572, fig|1736300.4.peg.3142, fig|1736300.4.peg.2260, fig|1736300.4.peg.3952, fig|1736300.4.peg.3964, fig|1736300.4.peg.440, fig|1736300.4.peg.3717, fig|1736300.4.peg.3461